Organism: Mus musculus
Source: Rat Genome Database disease ontology annotations
Evidence codes: ISO sequence orthology

Genes annotated directly (1):
- Mymk (myomaker, myoblast fusion factor): ISO from ClinVar PMID:25741868

Further genes annotated to more specific terms (1):
Mymx

Disease: Carey-Fineman-Ziter syndrome
A syndrome characterized by hypotonia, Moebius sequence (bilateral congenital facial palsy with impairment of ocular abduction), Pierre Robin complex (micrognathia, glossoptosis, and high-arched or cleft palate), delayed motor milestones, and failure to thrive.
Identifier: DOID:0080194
Synonyms: Congenital nonprogressive myopathy with Moebius and Robin sequence; congenital nonprogressive myopathy with Moebius and Robin sequences; congenital nonprogressive myopathy with Moebius sequence and Robin sequence; Moebius sequence, Robin complex, and hypotonia
Parent terms: is a muscular disease; is a Moebius syndrome; is a Weissenbacher-Zweymuller syndrome
Child terms with annotated genes: Carey-Fineman-Ziter syndrome 1 (1); Carey-Fineman-Ziter syndrome 2 (1)
